One subsystem of 16bestgem Pylaiella littoralis, a genome-scale metabolic model of Pylaiella littoralis: 20 reactions and 20 genes.

1. beta-ketoacyl-ACP synthase (2)
   acetyl-CoA + a malonyl-[acp] + H+ -> an acetoacetyl-[acp] + CoA + CO2  (cytosol)
   Genes: P_littoralis_Contig139_110_1

2. acetoacetyl-[acyl-carrier protein] reductase
   an acetoacetyl-[acp] + NADPH + H+ -> a (3R)-3-hydroxybutanoyl-[acp] + NADP+  (cytosol)
   Genes: (P_littoralis_Contig265_92_4) or (P_littoralis_Contig274_27_2 and P_littoralis_Contig76_155_1) or (P_littoralis_Contig289_44_2) or (P_littoralis_Contig512_45_2) or (P_littoralis_Contig269_54_1) or (P_littoralis_Contig274_27_2) or (P_littoralis_Contig76_155_1) or (P_littoralis_Contig14_185_2) or (P_littoralis_Contig86_36_1)

3. (3R)-3-hydroxybutanoyl-[acyl-carrier-protein] hydratase
   a (3R)-3-hydroxybutanoyl-[acp] -> H2O + a (2E)-but-2-enoyl-[acp]  (cytosol)
   Genes: P_littoralis_Contig116_20_1

4. crotonyl-[acp] reductase
   a (2E)-but-2-enoyl-[acp] + NADH + H+ -> a butanoyl-[acp] + NAD+  (cytosol)
   Genes: (P_littoralis_Contig234_32_1) or (P_littoralis_Contig249_43_6) or (P_littoralis_Contig3_150_1)

5. 3-oxo-hexanoyl-[acyl-carrier protein] synthase
   a butanoyl-[acp] + a malonyl-[acp] + H+ -> a 3-oxohexanoyl-[acp] + CO2 + a soluble [acyl-carrier protein]  (cytosol)
   Genes: (P_littoralis_Contig40_142_2 and P_littoralis_Contig139_106_1 and P_littoralis_Contig641_13_2) or (P_littoralis_Contig40_142_2) or (P_littoralis_Contig139_106_1) or (P_littoralis_Contig641_13_2) or (P_littoralis_Contig40_142_2 and P_littoralis_Contig139_106_1) or (P_littoralis_Contig438_14_266) or (P_littoralis_Contig24_35_2) or (P_littoralis_Contig139_110_1) or (P_littoralis_Contig1091_10_3) or (P_littoralis_Contig139_96_3)

6. 3-hydroxyhexanoyl-[acyl-carrier protein] reductase
   a 3-oxohexanoyl-[acp] + NADPH + H+ -> a (3R)-3-hydroxyhexanoyl-[acp] + NADP+  (cytosol)
   Genes: (P_littoralis_Contig265_92_4) or (P_littoralis_Contig274_27_2 and P_littoralis_Contig76_155_1) or (P_littoralis_Contig289_44_2) or (P_littoralis_Contig512_45_2) or (P_littoralis_Contig269_54_1) or (P_littoralis_Contig274_27_2) or (P_littoralis_Contig76_155_1) or (P_littoralis_Contig14_185_2) or (P_littoralis_Contig86_36_1)

7. (3R)-3-Hydroxybutanoyl-[acyl-carrier-protein] hydro-lyase
   a (3R)-3-hydroxyhexanoyl-[acp] -> a (2E)-hex-2-enoyl-[acp] + H2O  (cytosol)
   Genes: P_littoralis_Contig116_20_1

8. trans hex-2-enoyl-[acp]-reductase
   a (2E)-hex-2-enoyl-[acp] + NADH + H+ -> a hexanoyl-[acp] + NAD+  (cytosol)
   Genes: (P_littoralis_Contig234_32_1) or (P_littoralis_Contig249_43_6) or (P_littoralis_Contig3_150_1)

9. 3-oxo-octanoyl-[acyl-carrier protein] synthase
   a malonyl-[acp] + a hexanoyl-[acp] + H+ -> a 3-oxooctanoyl-[acp] + CO2 + a soluble [acyl-carrier protein]  (cytosol)
   Genes: (P_littoralis_Contig641_13_2) or (P_littoralis_Contig139_106_1) or (P_littoralis_Contig40_142_2) or (P_littoralis_Contig40_142_2 and P_littoralis_Contig139_106_1 and P_littoralis_Contig641_13_2) or (P_littoralis_Contig40_142_2 and P_littoralis_Contig139_106_1) or (P_littoralis_Contig438_14_266) or (P_littoralis_Contig24_35_2) or (P_littoralis_Contig139_110_1) or (P_littoralis_Contig1091_10_3) or (P_littoralis_Contig139_96_3)

10. 3-oxo-octanoyl-[acyl-carrier protein] reductase
   a 3-oxooctanoyl-[acp] + NADPH + H+ -> a (3R)-3-hydroxyoctanoyl-[acp] + NADP+  (cytosol)
   Genes: (P_littoralis_Contig76_155_1) or (P_littoralis_Contig289_44_2) or (P_littoralis_Contig265_92_4) or (P_littoralis_Contig269_54_1) or (P_littoralis_Contig274_27_2) or (P_littoralis_Contig14_185_2) or (P_littoralis_Contig274_27_2 and P_littoralis_Contig76_155_1) or (P_littoralis_Contig512_45_2) or (P_littoralis_Contig86_36_1)

11. (3R)-3-hydroxyoctanoyl-[acyl-carrier protein] hydro-lyase (oct-2-enoyl-[acyl-carrier protein]-forming)
   a (3R)-3-hydroxyoctanoyl-[acp] -> a (2E)-oct-2-enoyl-[acp] + H2O  (cytosol)
   Genes: P_littoralis_Contig116_20_1

12. trans oct-2-enoyl-[acp] reductase
   a (2E)-oct-2-enoyl-[acp] + NADH + H+ -> an octanoyl-[acp] + NAD+  (cytosol)
   Genes: (P_littoralis_Contig234_32_1) or (P_littoralis_Contig249_43_6) or (P_littoralis_Contig3_150_1)

13. 3-oxo-decanoyl-[acyl-carrier protein] synthase
   an octanoyl-[acp] + a malonyl-[acp] + H+ -> a 3-oxodecanoyl-[acp] + CO2 + a soluble [acyl-carrier protein]  (cytosol)
   Genes: (P_littoralis_Contig641_13_2) or (P_littoralis_Contig40_142_2) or (P_littoralis_Contig139_106_1) or (P_littoralis_Contig40_142_2 and P_littoralis_Contig139_106_1) or (P_littoralis_Contig139_96_3)

14. 3-oxo-decanoyl-[acyl-carrier protein] reductase
   a 3-oxodecanoyl-[acp] + NADPH + H+ -> a (3R)-3-hydroxydecanoyl-[acp] + NADP+  (cytosol)
   Genes: (P_littoralis_Contig265_92_4) or (P_littoralis_Contig274_27_2 and P_littoralis_Contig76_155_1) or (P_littoralis_Contig289_44_2) or (P_littoralis_Contig512_45_2) or (P_littoralis_Contig269_54_1) or (P_littoralis_Contig274_27_2) or (P_littoralis_Contig76_155_1) or (P_littoralis_Contig14_185_2) or (P_littoralis_Contig86_36_1)

15. (3R)-3-hydroxydecanoyl-[acyl-carrier protein] hydro-lyase
   a (3R)-3-hydroxydecanoyl-[acp] -> a (2E)-dec-2-enoyl-[acp] + H2O  (cytosol)
   Genes: P_littoralis_Contig116_20_1

16. trans-Δ2-decenoyl-[acp]-reductase
   a (2E)-dec-2-enoyl-[acp] + NADH + H+ -> a decanoyl-[acp] + NAD+  (cytosol)
   Genes: (P_littoralis_Contig234_32_1) or (P_littoralis_Contig249_43_6) or (P_littoralis_Contig3_150_1)

17. 3-oxo-dodecanoyl-[acyl-carrier protein] synthase
   a decanoyl-[acp] + a malonyl-[acp] + H+ -> a 3-oxododecanoyl-[acp] + CO2 + a soluble [acyl-carrier protein]  (cytosol)
   Genes: (P_littoralis_Contig40_142_2 and P_littoralis_Contig139_106_1) or (P_littoralis_Contig139_96_3) or (P_littoralis_Contig40_142_2) or (P_littoralis_Contig641_13_2) or (P_littoralis_Contig139_106_1)

18. 3-oxo-dodecanoyl-[acyl-carrier protein] reductase
   a 3-oxododecanoyl-[acp] + NADPH + H+ -> a (3R)-3-hydroxydodecanoyl-[acp] + NADP+  (cytosol)
   Genes: (P_littoralis_Contig265_92_4) or (P_littoralis_Contig274_27_2) or (P_littoralis_Contig76_155_1) or (P_littoralis_Contig14_185_2) or (P_littoralis_Contig269_54_1) or (P_littoralis_Contig289_44_2) or (P_littoralis_Contig274_27_2 and P_littoralis_Contig76_155_1) or (P_littoralis_Contig512_45_2) or (P_littoralis_Contig86_36_1)

19. (3R)-3-Hydroxybutanoyl-[acyl-carrier-protein] hydro-lyase
   a (3R)-3-hydroxydodecanoyl-[acp] -> a (2E)-dodec-2-enoyl-[acp] + H2O  (cytosol)
   Genes: P_littoralis_Contig116_20_1

20. trans dodec-2-enoyl-[acp] reductase
   a (2E)-dodec-2-enoyl-[acp] + NADH + H+ -> a dodecanoyl-[acp] + NAD+  (cytosol)
   Genes: (P_littoralis_Contig249_43_6) or (P_littoralis_Contig234_32_1) or (P_littoralis_Contig3_150_1)

Subsystem: streptorubin B biosynthesis